# BnaCnng59550D targets

Organism: Brassica napus
Source: PlantRegMap
Method: promoter motif matches that lie in conserved elements or pass the FunTFBS conservation filter

Targets with a functional binding site (FunTFBS) (64):
BnaA01g01980D, BnaA01g19510D, BnaA01g28890D, BNAA01G36120D, BnaA02g09710D, BnaA02g33110D, BnaA03g07710D, BnaA03g14660D, BnaA03g15260D, BnaA03g27980D, BnaA03g41220D, BnaA04g10950D, BnaA04g21230D, BnaA05g15260D, BnaA05g21170D, BnaA05g32750D, BnaA06g11850D, BnaA06g28160D, BnaA06g32210D, BnaA06g35540D, BnaA07g12710D, BnaA07g20630D, BnaA08g09530D, BnaA08g14140D, BnaA08g17980D,
BnaA09g31890D, BnaA09g41680D, BnaA09g56880D, BnaA09g56890D, BnaA10g14440D, BnaA10g20060D, BnaA10g21310D, BnaAnng12920D, BnaAnng25330D, BnaC01g03120D, BnaC01g09520D, BnaC02g11260D, BNAC02G12940D, BnaC02g32430D, BnaC02g46790D, BnaC03g09710D, BnaC03g48810D, BnaC03g74390D, BnaC04g09630D, BnaC05g14320D, BnaC05g31480D, BnaC05g48300D, BnaC05g48570D, BnaC07g07900D, BnaC07g20000D,
BNAC07G29880D, BnaC07g33860D, BnaC07g49570D, BnaC08g01130D, BnaC08g01140D, BnaC08g01480D, BnaC08g04940D, BnaC08g12420D, BnaC08g15540D, BnaC08g18180D, BnaC08g47930D, BnaC09g45430D, BnaCnng32980D, BnaCnng70410D
